Organism: Hyphomonas pacifica. Proteins placed by automatic annotation (unreviewed entries).

Sub-pathway: glutathione from L-cysteine and L-glutamate
Step 2 of 2: glutathione synthase (EC 6.3.2.3). Genes: gshB (HY3_07415, A0A062TMU7)
  gamma-L-glutamyl-L-cysteine + glycine + ATP = glutathione + ADP + phosphate + H(+) [RHEA:13557]

Pathway: glutathione biosynthesis (sulfur metabolism) in Hyphomonas pacifica.
